Pathway: Lipopolysaccharide biosynthesis - Brevundimonas sp. AJA228-03
KEGG pathway brea00540
Organism: Brevundimonas sp. AJA228-03 (Prokaryotes > Bacteria > Alphaproteobacteria > Brevundimonas)
The steps and any description are KEGG's general ones. This genome's genes are matched to them by orthology.
Class: Metabolism > Glycan biosynthesis and metabolism

KDO2-lipid A biosynthesis, Raetz pathway, LpxL-LpxM type (module M00060, partly present):
(1) UDP-N-acetyl-alpha-D-glucosamine => UDP-3-O-(3-hydroxytetradecanoyl)-N-acetylglucosamine. (3R)-3-Hydroxytetradecanoyl-[acyl-carrier protein] + UDP-N-acetyl-alpha-D-glucosamine <=> Acyl-carrier protein + UDP-3-O-(3-hydroxytetradecanoyl)-N-acetylglucosamine (R04567, EC 2.3.1.129). Catalysed by UDP-N-acetylglucosamine acyltransferase: lpxA (HZ989_11490).
(2) UDP-3-O-(3-hydroxytetradecanoyl)-N-acetylglucosamine => UDP-3-O-(3-hydroxytetradecanoyl)-D-glucosamine. UDP-3-O-(3-hydroxytetradecanoyl)-N-acetylglucosamine + H2O <=> UDP-3-O-(3-hydroxytetradecanoyl)-D-glucosamine + Acetate (R04587, EC 3.5.1.108). Catalysed by UDP-3-O-[3-hydroxymyristoyl] N-acetylglucosamine deacetylase: HZ989_12805.
(3) UDP-3-O-(3-hydroxytetradecanoyl)-D-glucosamine => UDP-2,3-bis(3-hydroxytetradecanoyl)glucosamine. UDP-3-O-(3-hydroxytetradecanoyl)-D-glucosamine + (3R)-3-Hydroxytetradecanoyl-[acyl-carrier protein] <=> UDP-2,3-bis(3-hydroxytetradecanoyl)glucosamine + Acyl-carrier protein (R04550, EC 2.3.1.191). Catalysed by UDP-3-O-[3-hydroxymyristoyl] glucosamine N-acyltransferase: lpxD (HZ989_11500).
(4) UDP-2,3-bis(3-hydroxytetradecanoyl)glucosamine => Lipid X. UDP-2,3-bis(3-hydroxytetradecanoyl)glucosamine + H2O <=> UMP + Lipid X (R04549, EC 3.6.1.54). Catalysed by UDP-2,3-diacylglucosamine hydrolase: lpxI (HZ989_11485).
(5) UDP-2,3-bis(3-hydroxytetradecanoyl)glucosamine + Lipid X => Lipid A disaccharide. UDP-2,3-bis(3-hydroxytetradecanoyl)glucosamine + Lipid X <=> UDP + Lipid A disaccharide (R04606, EC 2.4.1.182). Catalysed by lipid-A-disaccharide synthase: lpxB (HZ989_11480).
(6) Lipid A disaccharide => 2,3,2'3'-Tetrakis(3-hydroxytetradecanoyl)-D-glucosaminyl-1,6-beta-D-glucosamine 1,4'-bisphosphate. ATP + Lipid A disaccharide <=> ADP + 2,3,2'3'-Tetrakis(3-hydroxytetradecanoyl)-D-glucosaminyl-1,6-beta-D-glucosamine 1,4'-bisphosphate (R04657, EC 2.7.1.130). Catalysed by tetraacyldisaccharide 4'-kinase: lpxK (HZ989_09390).
(7) 2,3,2'3'-Tetrakis(3-hydroxytetradecanoyl)-D-glucosaminyl-1,6-beta-D-glucosamine 1,4'-bisphosphate => 3-Deoxy-D-manno-octulosonyl-lipid IV(A). 2,3,2'3'-Tetrakis(3-hydroxytetradecanoyl)-D-glucosaminyl-1,6-beta-D-glucosamine 1,4'-bisphosphate + CMP-3-deoxy-D-manno-octulosonate <=> 3-Deoxy-D-manno-octulosonyl-lipid IV(A) + CMP (R04658, EC 2.4.99.12). Catalysed by 3-deoxy-D-manno-octulosonic-acid transferase: HZ989_09395.
(8) 3-Deoxy-D-manno-octulosonyl-lipid IV(A) => KDO2-lipid IVA. 3-Deoxy-D-manno-octulosonyl-lipid IV(A) + CMP-3-deoxy-D-manno-octulosonate <=> KDO2-lipid IVA + CMP (R05074, EC 2.4.99.13). Catalysed by 3-deoxy-D-manno-octulosonic-acid transferase: HZ989_09395.
(9) KDO2-lipid IVA => Lauroyl-KDO2-lipid IV(A). Dodecanoyl-[acyl-carrier protein] + KDO2-lipid IVA <=> Lauroyl-KDO2-lipid IV(A) + Acyl-carrier protein (R05146, EC 2.3.1.241). Catalysed by Kdo2-lipid IVA lauroyltransferase/acyltransferase: HZ989_10650.
(10) Lauroyl-KDO2-lipid IV(A) => KDO2-lipid A. Reaction R05075. No gene is listed for this step.

Further reactions:
  Octadecanoyl-[acyl-carrier protein] + H. pylori KDO2-lipid IVA <=> Stearoyl-KDO2-lipid IVA + Acyl-carrier protein (R12193, EC 2.3.1.-). Catalysed by Kdo2-lipid IVA lauroyltransferase/acyltransferase: HZ989_10650.
  3-Deoxy-D-manno-octulosonyl-lipid IV(A) + CMP-3-deoxy-D-manno-octulosonate <=> Di[3-deoxy-D-manno-octulosonyl]-lipid IV(A) + CMP (R06285, EC 2.4.99.13). Catalysed by 3-deoxy-D-manno-octulosonic-acid transferase: HZ989_09395.
